Organism: Panicum virgatum
Source: PlantRegMap (part 2 of 3)

Genes with the motif in their promoter, continued:
Pavir.4KG124000, Pavir.8NG175400, Pavir.4NG026700, Pavir.J715200, Pavir.1NG530200, Pavir.7NG131100, Pavir.2KG263500, Pavir.9NG282100, Pavir.6NG255100, Pavir.6KG258300, Pavir.1NG035000, Pavir.3KG509600, Pavir.J529600, Pavir.9KG254500, Pavir.7KG276200, Pavir.9NG613200, Pavir.9NG433100, Pavir.2NG595100, Pavir.1NG082800, Pavir.8KG242500, Pavir.8NG272400, Pavir.9KG056300, Pavir.5KG304400, Pavir.1NG024900, Pavir.J216700,
Pavir.3NG065500, Pavir.J010500, Pavir.4NG266300, Pavir.6KG009200, Pavir.4NG189800, Pavir.2KG211300, Pavir.2KG121500, Pavir.8KG041900, Pavir.2NG112400, Pavir.8NG290800, Pavir.4KG221700, Pavir.9NG350800, Pavir.5NG003400, Pavir.6KG221000, Pavir.5KG738000, Pavir.9KG334600, Pavir.7KG076900, Pavir.4NG136900, Pavir.1NG468100, Pavir.J493800, Pavir.9NG729800, Pavir.J140300, Pavir.6NG004700, Pavir.J271700, Pavir.8KG337100,
Pavir.4KG216400, Pavir.1KG402100, Pavir.4NG297300, Pavir.4NG008300, Pavir.6KG350400, Pavir.5NG072400, Pavir.9KG224500, Pavir.5KG617200, Pavir.5NG221100, Pavir.9KG011300, Pavir.7KG120100, Pavir.9KG470800, Pavir.1KG238600, Pavir.5KG346300, Pavir.1KG318300, Pavir.3NG315100, Pavir.6NG188500, Pavir.8KG368700, Pavir.2NG074200, Pavir.1KG551700, Pavir.9KG205700, Pavir.6NG077400, Pavir.2KG038900, Pavir.1KG212400, Pavir.3NG154200,
Pavir.9NG267600, Pavir.7NG072300, Pavir.9NG358600, Pavir.1KG297100, Pavir.8NG072200, Pavir.1NG487800, Pavir.5KG306500, Pavir.6NG021000, Pavir.6NG225400, Pavir.7NG188600, Pavir.4KG225500, Pavir.6KG361400, Pavir.9KG616900, Pavir.6NG232800, Pavir.8KG171300, Pavir.6NG276700, Pavir.5NG345600, Pavir.9NG614500, Pavir.2NG614200, Pavir.9KG431200, Pavir.1KG418100, Pavir.5NG546400, Pavir.7NG162900, Pavir.7NG140700, Pavir.1KG464500,
Pavir.9KG230400, Pavir.1KG086600, Pavir.6NG178500, Pavir.8KG070000, Pavir.6NG134000, Pavir.9KG129600, Pavir.7NG008500, Pavir.2NG460000, Pavir.1KG218400, Pavir.3NG016000, Pavir.9KG076200, Pavir.7KG069500, Pavir.9NG041600, Pavir.5NG076400, Pavir.2KG090800, Pavir.5NG081800, Pavir.2NG401900, Pavir.3KG249100, Pavir.5KG476300, Pavir.5NG279400, Pavir.9KG496000, Pavir.1KG526600, Pavir.9KG559900, Pavir.6NG035400, Pavir.3KG185800,
Pavir.5NG378100, Pavir.5NG620600, Pavir.J303600, Pavir.4KG313000, Pavir.J222200, Pavir.6NG357800, Pavir.6NG309900, Pavir.5KG144300, Pavir.7KG329700, Pavir.5KG017700, Pavir.9NG846100, Pavir.2KG277700, Pavir.9KG484900, Pavir.7NG362800, Pavir.2KG501800, Pavir.3KG054000, Pavir.3KG044900, Pavir.4KG237400, Pavir.5NG079600, Pavir.J766400, Pavir.9KG416500, Pavir.9NG684200, Pavir.6KG352600, Pavir.8KG024300, Pavir.4NG069500,
Pavir.1NG070500, Pavir.2NG135400, Pavir.7NG080200, Pavir.6NG094700, Pavir.5NG004900, Pavir.5KG284900, Pavir.J580200, Pavir.4KG199000, Pavir.4NG206000, Pavir.2KG561300, Pavir.2NG261900, Pavir.2NG615100, Pavir.2NG204500, Pavir.4NG334000, Pavir.J249600, Pavir.1NG112400, Pavir.6NG364600, Pavir.9KG065600, Pavir.8NG160500, Pavir.4NG110200, Pavir.9NG828900, Pavir.2NG636900, Pavir.2NG260500, Pavir.5KG132900, Pavir.5NG498800,
Pavir.9KG073800, Pavir.6KG417700, Pavir.8NG248600, Pavir.8NG235900, Pavir.2NG650300, Pavir.6KG123200, Pavir.1KG288600, Pavir.5NG351100, Pavir.8NG168600, Pavir.9NG639200, Pavir.6KG319400, Pavir.J782800, Pavir.J483000, Pavir.3NG061000, Pavir.5NG303000, Pavir.6NG305500, Pavir.3NG179200, Pavir.5NG568600, Pavir.9NG475600, Pavir.9KG414000, Pavir.9NG027200, Pavir.4KG296800, Pavir.8NG180200, Pavir.7NG164800, Pavir.2NG298200,
Pavir.1KG013900, Pavir.5KG276600, Pavir.3NG274800, Pavir.3KG009600, Pavir.2KG172000, Pavir.5KG661100, Pavir.4NG167600, Pavir.1KG252000, Pavir.4KG060300, Pavir.9NG410500, Pavir.1NG237900, Pavir.7NG247200, Pavir.4KG092900, Pavir.8NG160600, Pavir.9NG617400, Pavir.6KG219500, Pavir.9KG180700, Pavir.2KG574800, Pavir.J526800, Pavir.3KG246700, Pavir.J344500, Pavir.9NG524400, Pavir.5KG068600, Pavir.3KG518000, Pavir.6NG039300,
Pavir.9KG157900, Pavir.5NG080400, Pavir.3NG092700, Pavir.6NG040600, Pavir.J719400, Pavir.5KG536400, Pavir.6NG326200, Pavir.8NG314100, Pavir.9NG646100, Pavir.3KG436300, Pavir.3KG061200, Pavir.6KG107900, Pavir.2KG351200, Pavir.5KG417700, Pavir.4NG199000, Pavir.4KG329600, Pavir.9KG413700, Pavir.8KG258400, Pavir.5NG271700, Pavir.J259400, Pavir.5NG499200, Pavir.7NG283900, Pavir.5NG097300, Pavir.J652000, Pavir.2KG167200,
Pavir.5NG497000, Pavir.3KG427100, Pavir.9KG190000, Pavir.7NG428300, Pavir.5KG162700, Pavir.3NG305800, Pavir.9KG071700, Pavir.9KG109100, Pavir.8NG022800, Pavir.4NG098500, Pavir.2KG129000, Pavir.9NG730300, Pavir.3NG202300, Pavir.2NG098400, Pavir.9NG397900, Pavir.2KG282400, Pavir.5KG405900, Pavir.7NG386100, Pavir.3KG097700, Pavir.1KG238900, Pavir.J549200, Pavir.6KG322800, Pavir.5KG631800, Pavir.2NG039300, Pavir.9NG573900,
Pavir.8KG203000, Pavir.8NG336300, Pavir.7NG366900, Pavir.3KG161600, Pavir.9KG366600, Pavir.4NG185700, Pavir.5KG761600, Pavir.6NG152000, Pavir.2KG459200, Pavir.9KG468400, Pavir.2NG491800, Pavir.8NG038100, Pavir.J170300, Pavir.2KG040500, Pavir.1NG104600, Pavir.J788100, Pavir.J654100, Pavir.8NG232000, Pavir.J666100, Pavir.1KG527500, Pavir.3KG546500, Pavir.7NG292800, Pavir.9KG492800, Pavir.1KG175700, Pavir.1NG503700,
Pavir.7KG006900, Pavir.5KG232700, Pavir.5NG008200, Pavir.4NG134200, Pavir.9KG059800, Pavir.9NG606900, Pavir.8NG292700, Pavir.3KG285700, Pavir.7KG052900, Pavir.9KG237000, Pavir.5KG037100, Pavir.9NG688800, Pavir.2KG264200, Pavir.2KG533300, Pavir.3KG558800, Pavir.7KG022800, Pavir.3KG522900, Pavir.9KG091200, Pavir.1KG455700, Pavir.7NG304100, Pavir.1NG555400, Pavir.5KG043500, Pavir.2NG059600, Pavir.3NG021200, Pavir.6KG310300,
Pavir.4KG008400, Pavir.4KG379600, Pavir.5NG031200, Pavir.6KG279800, Pavir.9NG490000, Pavir.5NG024400, Pavir.9NG203700, Pavir.3NG218900, Pavir.1KG408200, Pavir.1NG147400, Pavir.J633700, Pavir.4NG258800, Pavir.2NG247900, Pavir.6NG203600, Pavir.7NG062800, Pavir.1NG436300, Pavir.9KG169200, Pavir.2NG378800, Pavir.4KG065600, Pavir.4KG148700, Pavir.7KG041400, Pavir.3NG011400, Pavir.2NG596500, Pavir.8KG208900, Pavir.6NG012700,
Pavir.4KG398600, Pavir.9KG510900, Pavir.3KG430500, Pavir.2KG396400, Pavir.7KG283100, Pavir.6NG223200, Pavir.5NG195100, Pavir.8KG079900, Pavir.6KG386300, Pavir.5KG068700, Pavir.8KG122600, Pavir.4NG078400, Pavir.4NG262900, Pavir.2NG466600, Pavir.1NG384800, Pavir.5KG095200, Pavir.5NG150900, Pavir.8KG394300, Pavir.J506900, Pavir.9NG037000, Pavir.2NG223400, Pavir.1KG312100, Pavir.8NG253100, Pavir.7KG384800, Pavir.3NG219900,
Pavir.9NG736500, Pavir.9NG475000, Pavir.9NG467700, Pavir.7KG018700, Pavir.8KG021200, Pavir.4NG126900, Pavir.4KG302800, Pavir.9NG252500, Pavir.1NG458400, Pavir.8NG220100, Pavir.5NG000100, Pavir.8KG090300, Pavir.5NG135300, Pavir.5NG258800, Pavir.2KG041400, Pavir.1KG391900, Pavir.3KG399500, Pavir.6NG191800, Pavir.J121600, Pavir.9KG130400, Pavir.1KG006300, Pavir.9NG738800, Pavir.2NG160500, Pavir.7KG296800, Pavir.7NG391500,
Pavir.6NG064200, Pavir.9NG493800, Pavir.2NG233400, Pavir.7NG291000, Pavir.9NG592400, Pavir.2KG471100, Pavir.5KG613700, Pavir.1KG015400, Pavir.9NG758000, Pavir.3NG251400, Pavir.1KG307000, Pavir.7NG407300, Pavir.3KG161100, Pavir.1NG384500, Pavir.3NG208000, Pavir.2NG038900, Pavir.4NG226900, Pavir.1KG090000, Pavir.8NG088100, Pavir.5NG247700, Pavir.8NG315500, Pavir.9NG632000, Pavir.1NG242600, Pavir.9NG393200, Pavir.2NG151000,
Pavir.1NG477900, Pavir.J021800, Pavir.3KG041800, Pavir.9KG154300, Pavir.1KG396200, Pavir.9NG366500, Pavir.4NG024700, Pavir.J678600, Pavir.7NG417100, Pavir.2KG546900, Pavir.1KG208100, Pavir.3KG487100, Pavir.8KG108800, Pavir.3KG337700, Pavir.1NG181700, Pavir.2NG275900, Pavir.3KG194700, Pavir.5KG405600, Pavir.6KG351000, Pavir.1KG326200, Pavir.8NG010300, Pavir.7KG384200, Pavir.J370000, Pavir.7NG232700, Pavir.4KG251400,
Pavir.J396000, Pavir.3KG422900, Pavir.9NG335900, Pavir.5KG364600, Pavir.3KG104100, Pavir.2NG574800, Pavir.4KG339200, Pavir.2NG235000, Pavir.3KG296700, Pavir.4NG218700, Pavir.3KG073000, Pavir.J383200, Pavir.9NG850200, Pavir.3KG350700, Pavir.6KG027300, Pavir.J567000, Pavir.1KG216600, Pavir.4KG094100, Pavir.3NG136600, Pavir.3KG166300, Pavir.4KG233200, Pavir.3NG138300, Pavir.6NG280300, Pavir.1KG212800, Pavir.J061000,
Pavir.1NG137700, Pavir.8NG081200, Pavir.3NG161400, Pavir.6NG026900, Pavir.5KG689600, Pavir.1NG466400, Pavir.4NG233100, Pavir.4NG328200, Pavir.1NG550700, Pavir.2NG168200, Pavir.J297600, Pavir.3KG067300, Pavir.J449000, Pavir.J034000, Pavir.1NG158900, Pavir.9KG267300, Pavir.7NG109700, Pavir.9KG430500, Pavir.1KG207900, Pavir.9KG341300, Pavir.9NG460800, Pavir.4KG394400, Pavir.3KG061800, Pavir.2NG460300, Pavir.9NG075800,
Pavir.6KG098200, Pavir.2NG541000, Pavir.8NG189100, Pavir.5NG047900, Pavir.5KG637800, Pavir.5KG518900, Pavir.3KG272200, Pavir.9KG283200, Pavir.3NG311100, Pavir.5KG380300, Pavir.7NG430100, Pavir.1NG316600, Pavir.J586500, Pavir.8NG067400, Pavir.2KG038100, Pavir.1NG246500, Pavir.9KG611800, Pavir.7NG081300, Pavir.6KG076800, Pavir.7KG209700, Pavir.2NG415100, Pavir.7NG099300, Pavir.4NG061100, Pavir.4NG054500, Pavir.4KG287100,
Pavir.J329100, Pavir.3KG509000, Pavir.7KG170300, Pavir.4KG190200, Pavir.5NG161300, Pavir.8NG027000, Pavir.5NG164200, Pavir.8KG042000, Pavir.J048800, Pavir.1KG473500, Pavir.8KG006300, Pavir.8KG004700, Pavir.3NG025100, Pavir.1KG214100, Pavir.1KG124400, Pavir.3KG507700, Pavir.2KG170800, Pavir.9NG130600, Pavir.7NG102700, Pavir.4KG338700, Pavir.1KG010400, Pavir.5KG170300, Pavir.1NG158000, Pavir.9NG308900, Pavir.8NG017600,
Pavir.5KG037600, Pavir.5NG134900, Pavir.2NG206400, Pavir.J680700, Pavir.4NG135200, Pavir.7KG028200, Pavir.9KG448200, Pavir.2NG600700, Pavir.8NG022000, Pavir.6NG311300, Pavir.5KG646700, Pavir.2KG120900, Pavir.5NG041800, Pavir.3NG246700, Pavir.4KG054700, Pavir.9KG096200, Pavir.6NG040000, Pavir.9KG003800, Pavir.5NG109700, Pavir.7KG135500, Pavir.3NG027700, Pavir.9KG210400, Pavir.5NG042600, Pavir.7NG197600, Pavir.6NG097500,
Pavir.2NG256600, Pavir.6NG195200, Pavir.J730600, Pavir.9NG340200, Pavir.9KG394900, Pavir.5NG020500, Pavir.1KG489300, Pavir.4NG119500, Pavir.4KG139200, Pavir.5KG780800, Pavir.3KG419800, Pavir.6KG411000, Pavir.6NG321700, Pavir.8NG077500, Pavir.4NG276100, Pavir.5KG330900, Pavir.5KG671900, Pavir.1KG015200, Pavir.3KG137000, Pavir.J285200, Pavir.4NG280300, Pavir.8KG136800, Pavir.7KG432400, Pavir.1KG422300, Pavir.4NG273000,
Pavir.3NG204400, Pavir.3NG103700, Pavir.6NG264800, Pavir.9NG669100, Pavir.5KG761500, Pavir.7NG155500, Pavir.5KG453900, Pavir.1NG410100, Pavir.8KG259400, Pavir.9NG413900, Pavir.3KG411700, Pavir.3KG116800, Pavir.1KG093300, Pavir.5KG193400, Pavir.5KG475500, Pavir.5NG047600, Pavir.7KG006700, Pavir.2NG162600, Pavir.6KG112100, Pavir.8NG230300, Pavir.J661400, Pavir.6NG157000, Pavir.4KG047500, Pavir.9NG570100, Pavir.5KG256200,
Pavir.1KG392200, Pavir.4KG036700, Pavir.9NG493900, Pavir.8KG118500, Pavir.7KG089200, Pavir.8KG227300, Pavir.5NG260400, Pavir.9NG638500, Pavir.8KG170200, Pavir.1NG496900, Pavir.9NG702400, Pavir.5NG006000, Pavir.9NG139300, Pavir.9KG295200, Pavir.6NG105900, Pavir.6KG297100, Pavir.9KG016100, Pavir.9NG569800, Pavir.8KG325200, Pavir.8KG097400, Pavir.5KG258200, Pavir.J493600, Pavir.8KG089200, Pavir.7KG373400, Pavir.7NG368700,
Pavir.9NG182000, Pavir.J041900, Pavir.4KG081700, Pavir.3NG054100, Pavir.5KG526200, Pavir.7KG412500, Pavir.2NG281100, Pavir.9NG002900, Pavir.7NG294500, Pavir.2NG135200, Pavir.9KG165200, Pavir.5KG431900, Pavir.7KG050500, Pavir.7KG039400, Pavir.9NG666700, Pavir.3KG269600, Pavir.1KG479900, Pavir.5NG381000, Pavir.8NG184400, Pavir.5KG066300, Pavir.1KG333200, Pavir.1KG058700, Pavir.2KG360300, Pavir.9NG209500, Pavir.6KG395300,
Pavir.5KG266300, Pavir.1NG279400, Pavir.5KG536800, Pavir.8KG238600, Pavir.2NG146900, Pavir.4KG041200, Pavir.5NG403600, Pavir.7KG290500, Pavir.4NG077200, Pavir.1KG267200, Pavir.1KG254100, Pavir.6KG088500, Pavir.3KG511900, Pavir.5KG021600, Pavir.J322500, Pavir.2NG311200, Pavir.3NG013200, Pavir.2KG384500, Pavir.J306200, Pavir.J704000, Pavir.3KG062800, Pavir.8KG248700, Pavir.5NG252600, Pavir.8NG037100, Pavir.J140000,
Pavir.2NG491200, Pavir.4KG031400, Pavir.2KG334500, Pavir.9KG238100, Pavir.3KG065800, Pavir.J162400, Pavir.1NG088800, Pavir.9NG657000, Pavir.5NG337600, Pavir.5KG332800, Pavir.9KG089600, Pavir.2KG109700, Pavir.3KG082600, Pavir.6KG005100, Pavir.3NG171400, Pavir.1KG525500, Pavir.2KG370700, Pavir.J595900, Pavir.6KG182700, Pavir.3KG063900, Pavir.1NG105700, Pavir.9KG466400, Pavir.5KG370700, Pavir.1NG211000, Pavir.3KG257100,
Pavir.2NG566600, Pavir.2KG145000, Pavir.9KG521600, Pavir.2NG457800, Pavir.6KG388100, Pavir.2NG214900, Pavir.4KG268000, Pavir.5KG329500, Pavir.2KG586900, Pavir.J770400, Pavir.6KG040700, Pavir.9NG504400, Pavir.2KG149300, Pavir.9NG128700, Pavir.8KG377200, Pavir.2KG559600, Pavir.4NG132300, Pavir.7NG398400, Pavir.3KG416300, Pavir.4KG376800, Pavir.6NG115000, Pavir.8NG309900, Pavir.1NG412600, Pavir.1KG077800, Pavir.1NG451000,
Pavir.2KG130600, Pavir.J342800, Pavir.9NG638900, Pavir.J096900, Pavir.4KG111900, Pavir.9NG165500, Pavir.J389400, Pavir.J757100, Pavir.3NG275700, Pavir.5KG066600, Pavir.5KG210300, Pavir.7NG213300, Pavir.8NG078100, Pavir.2KG060400, Pavir.1NG194200, Pavir.8KG292400, Pavir.9NG117700, Pavir.7KG276400, Pavir.3NG163400, Pavir.9KG598800, Pavir.J688000, Pavir.6KG314300, Pavir.2NG122000, Pavir.5KG754000, Pavir.9KG209900,
Pavir.7NG085700, Pavir.9KG332300, Pavir.8NG119500, Pavir.5KG212800, Pavir.J331900, Pavir.4KG159500, Pavir.2NG458200, Pavir.3NG278800, Pavir.4KG332300, Pavir.7KG016700, Pavir.5KG491100, Pavir.9KG015400, Pavir.J587900, Pavir.9NG548700, Pavir.6KG177000, Pavir.9NG367600, Pavir.8NG006900, Pavir.5KG169200, Pavir.1NG262500, Pavir.9NG851200, Pavir.7KG404800, Pavir.J178800, Pavir.3KG534800, Pavir.J623000, Pavir.5NG092200,
Pavir.J146200, Pavir.J441900, Pavir.6KG037600, Pavir.8KG060800, Pavir.9KG609500, Pavir.2KG260000, Pavir.2NG128000, Pavir.7NG307800, Pavir.5NG146000, Pavir.7NG028500, Pavir.9NG389400, Pavir.8KG321800, Pavir.6KG165700, Pavir.1NG290700, Pavir.J072800, Pavir.5NG159900, Pavir.5NG375200, Pavir.1KG300900, Pavir.2KG419100, Pavir.8KG348400, Pavir.3NG250500, Pavir.3KG054600, Pavir.4KG125900, Pavir.7NG416700, Pavir.9NG319000,
Pavir.8KG191800, Pavir.5KG039100, Pavir.6KG024000, Pavir.J100300, Pavir.6NG283500, Pavir.7NG264200, Pavir.7KG203700, Pavir.7KG143800, Pavir.1NG411900, Pavir.1KG381500, Pavir.3NG075600, Pavir.2NG345300, Pavir.5KG191200, Pavir.5KG637600, Pavir.7KG289100, Pavir.J688200, Pavir.J466500, Pavir.7KG346000, Pavir.9NG784100, Pavir.9NG221500, Pavir.1KG168000, Pavir.7NG197500, Pavir.J757200, Pavir.4KG228000, Pavir.3NG236600,
Pavir.7NG417700, Pavir.9KG149400, Pavir.2NG474800, Pavir.1KG429300, Pavir.5KG478500, Pavir.7KG132000, Pavir.9KG021100, Pavir.3KG392800, Pavir.7KG390900, Pavir.7NG038700, Pavir.2KG383900, Pavir.2KG354600, Pavir.2NG012300, Pavir.9NG629900, Pavir.4KG104700, Pavir.9NG626900, Pavir.2NG531100, Pavir.8KG030700, Pavir.8KG263200, Pavir.5KG565600, Pavir.4NG220200, Pavir.1KG556600, Pavir.5KG414400, Pavir.3KG262100, Pavir.9NG815000,
Pavir.5NG319500, Pavir.7KG366900, Pavir.5KG238000, Pavir.4KG184500, Pavir.1KG023000, Pavir.6NG046200, Pavir.J740900, Pavir.3KG545600, Pavir.6NG189300, Pavir.5NG399900, Pavir.7KG355300, Pavir.8NG230900, Pavir.1KG508600, Pavir.4NG116900, Pavir.8KG366700, Pavir.4NG068500, Pavir.9NG287700, Pavir.1KG408300, Pavir.7NG180400, Pavir.7KG055500, Pavir.3KG317100, Pavir.2NG188200, Pavir.J732800, Pavir.2KG243400, Pavir.1NG388600,
Pavir.2NG099700, Pavir.1KG525400, Pavir.9NG420600, Pavir.4NG162800, Pavir.2NG129900, Pavir.J471300, Pavir.2NG088200, Pavir.9NG548600, Pavir.4KG375900, Pavir.5KG042600, Pavir.9KG361600, Pavir.6KG006200, Pavir.5NG368400, Pavir.J087500, Pavir.5KG444500, Pavir.J676600, Pavir.2KG083800, Pavir.3KG220700, Pavir.2NG008700, Pavir.2KG484300, Pavir.5NG647800, Pavir.3KG515300, Pavir.2KG117300, Pavir.6NG057900, Pavir.1KG473700,
Pavir.2NG079000, Pavir.9KG373400, Pavir.J009800, Pavir.3NG007300, Pavir.2KG398800, Pavir.5NG248500, Pavir.4KG257900, Pavir.9NG806900, Pavir.J214100, Pavir.5KG276000, Pavir.9NG775200, Pavir.1KG295300, Pavir.4NG075500, Pavir.7NG437800, Pavir.5KG367600, Pavir.4NG086300, Pavir.3KG373200, Pavir.5KG070200, Pavir.9NG734600, Pavir.5NG355300, Pavir.2NG190600, Pavir.3KG337500, Pavir.9KG502800, Pavir.8KG232900, Pavir.8NG054900,
Pavir.5KG774500, Pavir.5NG386500, Pavir.5NG072900, Pavir.3NG241700, Pavir.3KG091400, Pavir.5NG223300, Pavir.2NG343800, Pavir.7NG374800, Pavir.1NG550500, Pavir.6NG251200, Pavir.5KG246300, Pavir.1KG010000, Pavir.5KG651000, Pavir.7NG349300, Pavir.J146600, Pavir.8NG109400, Pavir.7KG307700, Pavir.9KG641900, Pavir.1KG168200, Pavir.5KG382100, Pavir.7KG100500, Pavir.1NG480000, Pavir.J473000, Pavir.5KG689400, Pavir.6KG258800,
Pavir.4NG180800, Pavir.7KG020800, Pavir.7NG447600, Pavir.5NG214800, Pavir.J536400, Pavir.3KG202100, Pavir.J577700, Pavir.9KG283000, Pavir.3KG418900, Pavir.3NG065100, Pavir.9KG648000, Pavir.7NG391700, Pavir.5NG018600, Pavir.3KG267800, Pavir.4NG046800, Pavir.5NG570000, Pavir.9KG404100, Pavir.6KG232100, Pavir.2NG014000, Pavir.5NG267500, Pavir.5KG601600, Pavir.8NG219600, Pavir.7KG396900, Pavir.8NG299600, Pavir.9KG320000,
Pavir.2KG591800, Pavir.9NG609300, Pavir.7KG301300, Pavir.9KG140400, Pavir.4KG305000, Pavir.5KG604300, Pavir.5KG317200, Pavir.J571500, Pavir.3NG308300, Pavir.4NG152200, Pavir.2NG459600, Pavir.5NG099300, Pavir.3KG416200, Pavir.1KG558000, Pavir.8NG290300, Pavir.6KG233400, Pavir.J788400, Pavir.9KG641700, Pavir.7KG106300, Pavir.9KG297400, Pavir.2KG256900, Pavir.9KG118200, Pavir.2KG053100, Pavir.1NG257000, Pavir.4NG052500,
Pavir.9KG515400, Pavir.7NG417300, Pavir.7NG188500, Pavir.4KG180600, Pavir.1NG070600, Pavir.9KG170500, Pavir.5NG395200, Pavir.2NG637200, Pavir.J666700, Pavir.2KG476000, Pavir.9NG393500, Pavir.9KG311500, Pavir.5KG035600, Pavir.6NG002400, Pavir.6NG072200, Pavir.2KG141800, Pavir.8KG376200, Pavir.2KG120800, Pavir.4KG220900, Pavir.5NG167500, Pavir.9KG322300, Pavir.6NG199500, Pavir.7NG208500, Pavir.1KG551400, Pavir.2NG317600,
Pavir.7NG355000, Pavir.8NG021400, Pavir.1KG144500, Pavir.5KG084100, Pavir.5KG004000, Pavir.3KG083300, Pavir.4NG169700, Pavir.8NG209700, Pavir.5KG158300, Pavir.3KG351400, Pavir.9KG364300, Pavir.1NG546700, Pavir.3KG265100, Pavir.1NG115300, Pavir.5NG102300, Pavir.J632000, Pavir.5NG643300, Pavir.3KG013100, Pavir.9NG625400, Pavir.8KG017700, Pavir.J398300, Pavir.1NG318600, Pavir.9KG163900, Pavir.8KG087500, Pavir.2NG106200,
Pavir.3KG565100, Pavir.8KG289400, Pavir.5KG158000, Pavir.5NG588500, Pavir.5NG620100, Pavir.1KG230300, Pavir.9NG034000, Pavir.1NG186000, Pavir.9KG508800, Pavir.4NG244100, Pavir.8KG021300, Pavir.3KG083100, Pavir.2KG418700, Pavir.5KG299300, Pavir.J181800, Pavir.4NG115000, Pavir.2NG580100, Pavir.9NG803800, Pavir.J610500, Pavir.7KG366100, Pavir.2KG145800, Pavir.2NG145500, Pavir.8NG252000, Pavir.1KG497700, Pavir.1KG006400

Regulon: Pavir.5NG011100 targets
